Organism: Carpinus fangiana
Source: MapMan bin assignment (PLAZA 5.0)

Genes assigned to this bin (1):
- Cfa020415

MapMan bin: Photosynthesis > photophosphorylation > chlororespiration > NADH dehydrogenase-like (NDH) complex > assembly and maintenance > assembly factor (CRR41)
Identifier: 1.1.8.1.6.8
Parent bin: Photosynthesis > photophosphorylation > chlororespiration > NADH dehydrogenase-like (NDH) complex > assembly and maintenance
